A KEGG organism pathway
Organism: Mesorhizobium maamorense (Prokaryotes > Bacteria > Alphaproteobacteria > Mesorhizobium)
Genes are placed on KEGG's reference pathway by orthology. The organism may not use every step.
Only part of this genome's gene assignments is listed here.

## Reactions
Malonyl-[acp] methyl ester => 3-Ketoglutaryl-[acp] methyl ester. Malonyl-[acp] methyl ester + Malonyl-[acyl-carrier protein] <=> 3-Ketoglutaryl-[acp] methyl ester + CO2 + Acyl-carrier protein (R10115, EC 2.3.1.179, 2.3.1.41). Catalysed by 3-oxoacyl-[acyl-carrier-protein] synthase I: fabB (ACIU1A_31700); 3-oxoacyl-[acyl-carrier-protein] synthase II: ACIU1A_13285, ACIU1A_13290.
Enoylglutaryl-[acp] methyl ester => Glutaryl-[acp] methyl ester. Enoylglutaryl-[acp] methyl ester + NADPH + H+ <=> Glutaryl-[acp] methyl ester + NADP+ (R10118, EC 1.3.1.10). Catalysed by enoyl-[acyl-carrier protein] reductase I: fabI (ACIU1A_05910), fabI (ACIU1A_31695).
Glutaryl-[acp] methyl ester => 3-Ketopimeloyl-[acp] methyl ester. Glutaryl-[acp] methyl ester + Malonyl-[acyl-carrier protein] <=> 3-Ketopimeloyl-[acp] methyl ester + CO2 + Acyl-carrier protein (R10119, EC 2.3.1.179, 2.3.1.41). Catalysed by 3-oxoacyl-[acyl-carrier-protein] synthase I: fabB; 3-oxoacyl-[acyl-carrier-protein] synthase II: ACIU1A_13285, ACIU1A_13290.
Enoylpimeloyl-[acp] methyl ester => Pimeloyl-[acyl-carrier protein] methyl ester. Enoylpimeloyl-[acp] methyl ester + NADPH + H+ <=> Pimeloyl-[acyl-carrier protein] methyl ester + NADP+ (R10122, EC 1.3.1.10). Catalysed by enoyl-[acyl-carrier protein] reductase I: fabI.

This pathway is Biotin metabolism - Mesorhizobium maamorense.
KEGG pathway meor00780
Class: Metabolism > Metabolism of cofactors and vitamins

Biotin (vitamin H or vitamin B7) is the essential cofactor of biotin-dependent carboxylases, such as pyruvate carboxylase and acetyl-CoA carboxylase. Mammals cannot synthesize biotin, while in bacteria, fungi, and plants it is synthesized from pimelate thioester through different pathways. In E. coli and many organisms, pimelate thioester is derived from malonyl-ACP. The pathway starts with the methylation to malonyl-ACP methyl ester, followed by the fatty acid chain elongation cycle to form pimeloyl-ACP methyl ester, which is then demethylated to form pimeloyl-ACP. Pimeloyl-ACP is converted to biotin through the final four steps in the biotin bicyclic ring assembly, which are conserved among biotin-producing organisms. In B. subtilis, biotin is derived from pimeloyl-ACP formed by oxidative cleavage of long-chain acyl-ACPs. Some bacteria synthesize biotin from pimeloyl-CoA derived from pimelate. Biotin is covalently attached to biotin-dependent carboxylase by biotin protein ligase, also known as holocarboxylase synthase in mammals, to form an active holocarboxylase. After degradation of the biotinylated carboxylase into biocytin, it is further degraded by biotinidase to release free biotin, which is recycled in holocarboxylase synthesis. Biotin is catabolized by beta-oxidation of the valeric acid side chain or oxidation of sulfur in the heterocyclic ring.
